L-lysine biosynthesis via DAP pathway in Candidatus Phaeomarinibacter ectocarpi

Class: Amino-acid biosynthesis. Proteins placed by automatic annotation (unreviewed entries).

Sub-pathway: (S)-tetrahydrodipicolinate from L-aspartate
Step 1 of 4: aspartate kinase (EC 2.7.2.4). Genes: BN1012_Phect917 (X5MMC5)
  L-aspartate + ATP = 4-phospho-L-aspartate + ADP [RHEA:23776]
Step 2 of 4: aspartate-semialdehyde dehydrogenase (EC 1.2.1.11). Genes: asd (BN1012_Phect1288, X5MCS7)
  L-aspartate 4-semialdehyde + phosphate + NADP(+) = 4-phospho-L-aspartate + NADPH + H(+) [RHEA:24284]
Step 3 of 4: 4-hydroxy-tetrahydrodipicolinate synthase (EC 4.3.3.7). Genes: dapA (BN1012_Phect3187, X5MHU0)
  L-aspartate 4-semialdehyde + pyruvate = (2S,4S)-4-hydroxy-2,3,4,5-tetrahydrodipicolinate + H2O + H(+) [RHEA:34171]
Step 4 of 4: 4-hydroxy-tetrahydrodipicolinate reductase (EC 1.17.1.8). Genes: dapB (BN1012_Phect1591, X5MLU7)
  (S)-2,3,4,5-tetrahydrodipicolinate + NADP(+) + H2O = (2S,4S)-4-hydroxy-2,3,4,5-tetrahydrodipicolinate + NADPH + H(+) [RHEA:35331]
  (S)-2,3,4,5-tetrahydrodipicolinate + NAD(+) + H2O = (2S,4S)-4-hydroxy-2,3,4,5-tetrahydrodipicolinate + NADH + H(+) [RHEA:35323]

Sub-pathway: LL-2,6-diaminopimelate from (S)-tetrahydrodipicolinate (succinylase route)
Step 1 of 3: 2,3,4,5-tetrahydropyridine-2,6-dicarboxylate N-succinyltransferase (EC 2.3.1.117). Genes: dapD (BN1012_Phect62, X5MLC6)
  (S)-2,3,4,5-tetrahydrodipicolinate + succinyl-CoA + H2O = (S)-2-succinylamino-6-oxoheptanedioate + CoA [RHEA:17325]
Step 3 of 3: succinyl-diaminopimelate desuccinylase (EC 3.5.1.18). Genes: dapE (BN1012_Phect63, X5MBL4)
  N-succinyl-(2S,6S)-2,6-diaminopimelate + H2O = (2S,6S)-2,6-diaminopimelate + succinate [RHEA:22608]

Sub-pathway: DL-2,6-diaminopimelate from LL-2,6-diaminopimelate
Step 1 of 1: diaminopimelate epimerase (EC 5.1.1.7). Genes: dapF (BN1012_Phect1313, X5MCT5)
  (2S,6S)-2,6-diaminopimelate = meso-2,6-diaminopimelate [RHEA:15393]

Sub-pathway: L-lysine from DL-2,6-diaminopimelate
Step 1 of 1: diaminopimelate decarboxylase (EC 4.1.1.20). Genes: lysA (BN1012_Phect1045, X5MEK0)
  meso-2,6-diaminopimelate + H(+) = L-lysine + CO2 [RHEA:15101]
